Organism: Cynoglossus semilaevis. Proteins placed by automatic annotation (unreviewed entries).

Sub-pathway: AMP from 3',5'-cyclic AMP
Step 1 of 1: 3',5'-cyclic-AMP phosphodiesterase (EC 3.1.4.53). Genes: ENSCSEG00000013472.1 (A0A3P8W0P6), ENSCSEG00000014124.1 (A0A3P8W955), ENSCSEG00000016022.1 (A0A3P8WCG6), ENSCSEG00000016982.1 (A0A3P8WGG3), ENSCSEG00000017289.1 (A0A3P8WHT7), ENSCSEG00000017412.1 (A0A3P8WKT0), ENSCSEG00000016693.1 (A0A3P8WKW9), ENSCSEG00000016715.1 (A0A3P8WKY9), ENSCSEG00000020919.1 (A0A3P8X0S9), ENSCSEG00000021093.1 (A0A3P8X1J5)
  3',5'-cyclic AMP + H2O = AMP + H(+) [RHEA:25277]

Not placed at a step:
Other members. Genes: ENSCSEG00000009892.1 (A0A3P8VSP8)

Pathway: 3',5'-cyclic AMP degradation (purine metabolism) in Cynoglossus semilaevis.
